Methylglyoxal degradation in Halomonas huangheensis

Class: Secondary metabolite metabolism. Proteins placed by automatic annotation (unreviewed entries).

Sub-pathway: (R)-lactate from methylglyoxal
Step 2 of 2: hydroxyacylglutathione hydrolase (EC 3.1.2.6). Genes: gloB (BJB45_17070, W1ND52)
  an S-(2-hydroxyacyl)glutathione + H2O = a 2-hydroxy carboxylate + glutathione + H(+) [RHEA:21864]

Not placed at a step:
Other members. Genes: BJB45_13995 (W1N7J5), BJB45_10215 (W1N9W7)
